EMBL GEMs Chitinophaga costaii A37T2: Arginine and proline metabolism
Organism: Chitinophaga costaii A37T2
28 reactions and 26 genes.
The model file names no subsystems; reactions are grouped by the subsystem or pathway that their identifiers have in BiGG, VMH, KEGG or MetaCyc, so a group may be only a fragment of its pathway.

- N2-Acetyl-L-ornithine + H2O => Acetate + Ornithine in the cytosol. Acetylornithine deacetylase (EC 3.5.1.16), encoded by WP_089711403.1.
- Carbamoyl phosphate + Ornithine <=> L-Citrulline + H+ + Phosphate in the cytosol. Ornithine carbamoyltransferase (EC 2.1.3.3), encoded by WP_089711407.1.
- L-Aspartate + ATP + L-Citrulline => AMP + N(omega)-(L-Arginino)succinate + H+ + Diphosphate in the cytosol. Argininosuccinate synthase (EC 6.3.4.5), encoded by WP_089711412.1.
- N(omega)-(L-Arginino)succinate <=> L-Arginine + Fumarate in the cytosol. Argininosuccinate lyase (EC 4.3.2.1), encoded by WP_089711399.1.
- L-Arginine + H+ => Agmatine + CO2 in the cytosol. Arginine decarboxylase (EC 4.1.1.19), encoded by WP_089712345.1.
- Agmatine + H2O => Putrescine + Urea in the cytosol. Agmatinase (EC 3.5.3.11), encoded by WP_089711140.1.
- 2-Oxoglutarate + Putrescine => 4-Aminobutanal + L-Glutamate in the cytosol. Putrescine Transaminase (EC 2.6.1.82), no gene assigned.
- 4-Aminobutanal + H2O + NAD+ => 4-Aminobutanoate + 2 H+ + NADH in the cytosol. Aminobutyraldehyde dehydrogenase (EC 1.2.1.3), encoded by WP_089712094.1 or WP_089713658.1.
- 4-Aminobutanoate + 2-Oxoglutarate => L-Glutamate + Succinic semialdehyde in the cytosol. 4-aminobutyrate transaminase (EC 2.6.1.19), encoded by WP_089711317.1.
- Acetyl-CoA + L-Glutamate => N-Acetyl-L-glutamate + CoA + H+ in the cytosol. N-acetylglutamate synthase (EC 2.3.1.1), no gene assigned.
- N-Acetyl-L-glutamate + ATP => N-Acetyl-L-glutamyl 5-phosphate + ADP in the cytosol. Acetylglutamate kinase (EC 2.7.2.8), encoded by WP_089711405.1.
- N-Acetyl-L-glutamate 5-semialdehyde + NADP+ + Phosphate <=> N-Acetyl-L-glutamyl 5-phosphate + H+ + NADPH in the cytosol. N-acetyl-g-glutamyl-phosphate reductase (EC 1.2.1.38), encoded by WP_089711410.1.
- N2-Acetyl-L-ornithine + 2-Oxoglutarate <=> N-Acetyl-L-glutamate 5-semialdehyde + L-Glutamate in the cytosol. Acetylornithine transaminase (EC 2.6.1.11), encoded by WP_089711409.1 or WP_089712059.1.
- ATP + L-Glutamate => ADP + L-Glutamate 5-phosphate in the cytosol. Glutamate 5-kinase (EC 2.7.2.11), encoded by WP_089711552.1.
- L-Glutamate 5-phosphate + H+ + NADPH => L-Glutamate 5-semialdehyde + NADP+ + Phosphate in the cytosol. Glutamate-5-semialdehyde dehydrogenase (EC 1.2.1.41), encoded by WP_089711774.1.
- L-Glutamate 5-semialdehyde => 1-Pyrroline-5-carboxylate + H+ + H2O in the cytosol. L-glutamate 5-semialdehyde dehydratase (spontaneous), spontaneous (no gene).
- 1-Pyrroline-5-carboxylate + 2 H2O + NAD+ => L-Glutamate + H+ + NADH in the cytosol. 1-pyrroline-5-carboxylate dehydrogenase (EC 1.5.1.12), encoded by WP_089714143.1 or WP_089715058.1.
- 1-Pyrroline-5-carboxylate + 2 H+ + NADPH => NADP+ + L-Proline in the cytosol. Pyrroline-5-carboxylate reductase (EC 1.5.1.2), encoded by WP_089709290.1.
- FAD + L-Proline => 1-Pyrroline-5-carboxylate + FADH2 + H+ in the cytosol. Proline dehydrogenase (EC 1.5.99.8), encoded by WP_089715058.1.
- 1-Pyrroline-5-carboxylate + 2 H+ + NADH => NAD+ + L-Proline in the cytosol. Pyrroline-5-carboxylate reductase(nadh) (EC 1.5.99.8), encoded by WP_089709290.1.
- H+ + NADH + Succinic semialdehyde <=> Gamma-hydroxybutyrate + NAD+ in the cytosol. Gamma-hydroxybutyrate dehydrogenase (NADH) (EC 1.1.1.61), encoded by WP_089712942.1.
- H2O + NAD+ + Succinic semialdehyde => 2 H+ + NADH + Succinate in the cytosol. Succinate-semialdehyde dehydrogenase (NAD) (EC 1.2.1.24), encoded by WP_089711119.1 or WP_089712942.1 or WP_089714995.1.
- H2O + NADP+ + Succinic semialdehyde => 2 H+ + NADPH + Succinate in the cytosol. Succinate-semialdehyde dehydrogenase (NADP) (EC 1.2.1.79), encoded by WP_089711119.1 or WP_089714995.1.
- S-Adenosylmethioninamine + Putrescine => 5-Methylthioadenosine + H+ + Spermidine in the cytosol. Spermidine synthase (EC 2.5.1.16), encoded by WP_089713274.1.
- 5-Methylthioadenosine + H2O => 5-Methylthio-D-ribose + Adenine in the cytosol. Methylthioadenosine nucleosidase (EC 3.2.2.9), encoded by WP_089714630.1.
- 2-Oxoglutarate + Ornithine => L-Glutamate + L-Glutamate 5-semialdehyde in the cytosol. Ornithine transaminase (EC 2.6.1.13), encoded by WP_089712059.1.
- S-Adenosyl-L-methionine + H+ => S-Adenosylmethioninamine + CO2 in the cytosol. Adenosylmethionine decarboxylase (EC 4.1.1.50), encoded by WP_089713279.1.
- 2 ATP + L-Glutamine + H2O + Bicarbonate => 2 ADP + Carbamoyl phosphate + L-Glutamate + 2 H+ + Phosphate in the cytosol. Carbamoyl-phosphate synthase (glutamine-hydrolysing) (EC 6.3.5.5), encoded by WP_089708690.1 or WP_089714884.1 or (WP_089708690.1 and WP_089714884.1).

Genes: WP_089711317.1, WP_089712094.1, WP_089713658.1, WP_089711405.1, WP_089711403.1, WP_089711409.1, WP_089712059.1, WP_089713279.1, WP_089711140.1, WP_089711410.1, WP_089712345.1, WP_089711399.1, WP_089711412.1, WP_089708690.1, WP_089714884.1, WP_089711774.1, WP_089712942.1, WP_089711552.1, WP_089714630.1, WP_089711407.1, WP_089714143.1, WP_089715058.1, WP_089709290.1, WP_089713274.1, WP_089711119.1, WP_089714995.1